UMP biosynthesis via de novo pathway in Actinomycetospora corticicola

Class: Pyrimidine metabolism. Proteins placed by automatic annotation (unreviewed entries).

Sub-pathway: (S)-dihydroorotate from bicarbonate
Step 1 of 3: carbamoyl-phosphate synthase (glutamine-hydrolyzing) (EC 6.3.5.5); glutaminase (EC 3.5.1.2). Genes: carA (BJ983_001485, A0A7Y9DTS3)
  hydrogencarbonate + L-glutamine + 2 ATP + H2O = carbamoyl phosphate + L-glutamate + 2 ADP + phosphate + 2 H(+) [RHEA:18633]
  L-glutamine + H2O = L-glutamate + NH4(+) [RHEA:15889]
Step 1 of 3: carbamoyl-phosphate synthase (glutamine-hydrolyzing) (EC 6.3.5.5); carbamoyl-phosphate synthase (ammonia) (EC 6.3.4.16). Genes: carB (BJ983_001486, A0A7Y9DU19)
  hydrogencarbonate + L-glutamine + 2 ATP + H2O = carbamoyl phosphate + L-glutamate + 2 ADP + phosphate + 2 H(+) [RHEA:18633]
  hydrogencarbonate + NH4(+) + 2 ATP = carbamoyl phosphate + 2 ADP + phosphate + 2 H(+) [RHEA:18029]
Step 2 of 3: aspartate carbamoyltransferase (EC 2.1.3.2). Genes: pyrB (BJ983_001483, A0A7Y9DTZ9)
  carbamoyl phosphate + L-aspartate = N-carbamoyl-L-aspartate + phosphate + H(+) [RHEA:20013]
Step 3 of 3: dihydroorotase (EC 3.5.2.3). Genes: pyrC (BJ983_001484, A0A7Y9DTT1)
  (S)-dihydroorotate + H2O = N-carbamoyl-L-aspartate + H(+) [RHEA:24296]

Sub-pathway: orotate from (S)-dihydroorotate (quinone route)
Step 1 of 1: dihydroorotate dehydrogenase (quinone) (EC 1.3.5.2). Genes: pyrD (BJ983_001502, A0A7Y9DTY5)
  (S)-dihydroorotate + a quinone = orotate + a quinol [RHEA:30187]

Sub-pathway: UMP from orotate
Step 1 of 2: orotate phosphoribosyltransferase (EC 2.4.2.10). Genes: pyrE (BJ983_004220, A0A7Y9DZ01)
  orotidine 5'-phosphate + diphosphate = orotate + 5-phospho-alpha-D-ribose 1-diphosphate [RHEA:10380]
Step 2 of 2: orotidine-5'-phosphate decarboxylase (EC 4.1.1.23). Genes: pyrF (BJ983_001487, A0A7Y9DTX5)
  orotidine 5'-phosphate + H(+) = UMP + CO2 [RHEA:11596]
